Propanoate metabolism in Capnocytophaga leadbetteri DSM 22902
Subsystem of AGORA2 Capnocytophaga leadbetteri DSM 22902, a genome-scale metabolic model of Capnocytophaga leadbetteri DSM 22902, version 2.01. It holds 4 reactions and 6 genes.

reaction | equation | compartment | EC | gene rule | PMID
AACOAT: Acetoacetyl Coenzyme A:Acetate Coa-Transferase | Acetoacetate + ATP + Coenzyme A -> Acetoacetyl-CoA + AMP + Diphosphate | cytosol | 6.2.1.16 | C8P65_RS08600 or ((C8P65_RS10710 or C8P65_RS03250 or C8P65_RS08600) and unknown gene) | -
MMM2r: Methylmalonyl-CoA mutase | Succinyl-CoA <-> (R)-methylmalonyl-CoA(5-) | cytosol | 5.4.99.2 | C8P65_RS08705 | -
PTA2: Phosphate acetyltransferase | hydrogenphosphate + Propanoyl-CoA -> Coenzyme A + Propanoyl phosphate | cytosol | 2.3.1.8 | pta [C8P65_RS11285] | -
PPAKr: Propionate kinase | ADP + Propanoyl phosphate <-> ATP + Propionate | cytosol | 2.7.2.1 | C8P65_RS11290 | -

Genes: C8P65_RS08600, C8P65_RS10710, C8P65_RS03250, C8P65_RS08705, C8P65_RS11290, pta